# DNA damage response > nucleotide excision repair (NER) > global genome nucleotide excision repair (GG-NER) > UV-damaged DNA-binding protein (UV-DDB) heterodimer > component DDB2

Organism: Lonicera japonica
Source: MapMan bin assignment (PLAZA 5.0)

Genes assigned to this bin (1):
- Lj2A1081T41

Identifier: 14.6.1.3.2
Parent bin: DNA damage response > nucleotide excision repair (NER) > global genome nucleotide excision repair (GG-NER) > UV-damaged DNA-binding protein (UV-DDB) heterodimer
